Nitrogen metabolism - Congregibacter variabilis
KEGG pathway cvb00910
Organism: Congregibacter variabilis (Prokaryotes > Bacteria > other Gammaproteobacteria > Congregibacter)
Projected from a reference pathway through KEGG orthologs, so not all of it need apply to this organism.
Class: Metabolism > Energy metabolism

The biological process of the nitrogen cycle is a complex interplay among different microorganisms catalyzing different reactions, where nitrogen is found in various oxidation states ranging from +5 in nitrate to -3 in ammonia. The core nitrogen cycle involves four reduction pathways and two oxidation pathways. Nitrogen fixation is the process of reducing atmospheric molecular nitrogen to ammonia, a biologically useful reduced form incorporated into amino acids and other vital compounds. The ability of fixing atmospheric nitrogen by the nitrogenase enzyme complex is present in restricted prokaryotes (diazotrophs). The other reduction pathways are assimilatory nitrate reduction and dissimilatory nitrate reduction both for conversion to ammonia, and denitrification. Denitrification is a respiration in which nitrate or nitrite is reduced as a terminal electron acceptor under low oxygen or anoxic conditions, producing gaseous nitrogen compounds (N2, NO and N2O) to the atmosphere. The two oxidation pathways are nitrification and anaerobic ammonium oxidation (anammox). Nitrification is the oxidation of ammonia (NH3) with oxygen into nitrite followed by the oxidation of nitrite into nitrate. The first step is performed by ammonia-oxidizing microorganisms (e.g., Nitrosomonas and Nitrosococcus) and the second step by nitrite-oxidizing microorganisms (e.g., Nitrobacter). Anammox is a biochemical process of oxidizing ammonium (NH4+) into dinitrogen gas (N2) using nitrite as an electron acceptor. It occurs in the anammoxosome, a membrane bound compartment inside the cytoplasm, of anammox bacteria (e.g., Planctomycetes).

## Reactions
- Ammonia => L-Glutamine. ATP + L-Glutamate + Ammonia <=> ADP + Orthophosphate + L-Glutamine (R00253, EC 6.3.1.2). Catalysed by glutamine synthetase: R0135_08950, R0135_09260, R0135_10760, glnA (R0135_12435), R0135_12885.
- L-Glutamate <=> Ammonia. L-Glutamate + NAD+ + H2O <=> 2-Oxoglutarate + Ammonia + NADH + H+ (R00243, EC 1.4.1.2). Catalysed by glutamate dehydrogenase: R0135_04195.
- L-Glutamate <=> Ammonia. L-Glutamate + NADP+ + H2O <=> 2-Oxoglutarate + Ammonia + NADPH + H+ (R00248, EC 1.4.1.13). Catalysed by glutamate synthase (NADPH) large chain: gltB (R0135_12730); glutamate synthase (NADPH) small chain: R0135_12735.
- L-Glutamine => L-Glutamate. 2 L-Glutamate + NADP+ <=> L-Glutamine + 2-Oxoglutarate + NADPH + H+ (R00114, EC 1.4.1.13). Catalysed by glutamate synthase (NADPH) large chain: gltB; glutamate synthase (NADPH) small chain: R0135_12735.
- CO2 => HCO3-. HCO3- + H+ <=> CO2 + H2O (R10092, EC 4.2.1.1). Catalysed by carbonic anhydrase: can (R0135_07055).
- 2-Nitropropane => Nitrite. Ethylnitronate + Oxygen + Reduced FMN <=> Acetaldehyde + Nitrite + FMN + H2O (R00025, EC 1.13.12.16). Catalysed by nitronate monooxygenase: R0135_01455, R0135_06655, R0135_11095.
- Formamide => Ammonia + Formate. Formamide + H2O <=> Formate + Ammonia (R00524, EC 3.5.1.49). Catalysed by formamidase: R0135_12330.
- Nitrile => Ammonia. Nitrile + 2 H2O <=> Carboxylate + Ammonia (R00540, EC 3.5.5.1). Catalysed by nitrilase: R0135_04505.
